Regulon: LOC104115609 targets (part 1 of 2)
Species: Nicotiana tomentosiformis
Database: PlantRegMap

Genes with the motif in their promoter (2834):
LOC104084451, LOC104084463, LOC104084511, LOC104084521, LOC104084523, LOC104084542, LOC104084560, LOC104084594, LOC104084628, LOC104084643, LOC104084671, LOC104084699, LOC104084704, LOC104084707, LOC104084726, LOC104084734, LOC104084758, LOC104084765, LOC104084782, LOC104084784, LOC104084788, LOC104084791, LOC104084798, LOC104084801, LOC104084802,
LOC104084815, LOC104084818, LOC104084820, LOC104084848, LOC104084849, LOC104084863, LOC104084868, LOC104084900, LOC104084907, LOC104084918, LOC104084934, LOC104084956, LOC104084962, LOC104084984, LOC104085013, LOC104085029, LOC104085043, LOC104085045, LOC104085068, LOC104085071, LOC104085087, LOC104085120, LOC104085127, LOC104085129, LOC104085165,
LOC104085173, LOC104085180, LOC104085201, LOC104085292, LOC104085301, LOC104085311, LOC104085320, LOC104085337, LOC104085366, LOC104085375, LOC104085381, LOC104085395, LOC104085401, LOC104085410, LOC104085420, LOC104085440, LOC104085442, LOC104085461, LOC104085478, LOC104085481, LOC104085484, LOC104085485, LOC104085489, LOC104085518, LOC104085559,
LOC104085574, LOC104085581, LOC104085612, LOC104085614, LOC104085643, LOC104085652, LOC104085666, LOC104085685, LOC104085691, LOC104085696, LOC104085703, LOC104085719, LOC104085730, LOC104085742, LOC104085750, LOC104085755, LOC104085765, LOC104085766, LOC104085775, LOC104085786, LOC104085800, LOC104085813, LOC104085833, LOC104085835, LOC104085854,
LOC104085886, LOC104085893, LOC104085895, LOC104085901, LOC104085953, LOC104085954, LOC104085966, LOC104085981, LOC104085990, LOC104085998, LOC104085999, LOC104086000, LOC104086007, LOC104086010, LOC104086051, LOC104086053, LOC104086065, LOC104086146, LOC104086157, LOC104086163, LOC104086186, LOC104086212, LOC104086241, LOC104086245, LOC104086268,
LOC104086274, LOC104086277, LOC104086283, LOC104086312, LOC104086313, LOC104086348, LOC104086349, LOC104086352, LOC104086373, LOC104086387, LOC104086391, LOC104086392, LOC104086446, LOC104086449, LOC104086456, LOC104086472, LOC104086480, LOC104086521, LOC104086531, LOC104086552, LOC104086582, LOC104086589, LOC104086592, LOC104086604, LOC104086615,
LOC104086627, LOC104086630, LOC104086640, LOC104086657, LOC104086662, LOC104086678, LOC104086679, LOC104086700, LOC104086704, LOC104086719, LOC104086744, LOC104086748, LOC104086824, LOC104086841, LOC104086843, LOC104086850, LOC104086858, LOC104086874, LOC104086878, LOC104086885, LOC104086903, LOC104086913, LOC104086937, LOC104086983, LOC104086993,
LOC104087003, LOC104087021, LOC104087025, LOC104087037, LOC104087043, LOC104087045, LOC104087065, LOC104087080, LOC104087090, LOC104087108, LOC104087124, LOC104087137, LOC104087168, LOC104087175, LOC104087221, LOC104087230, LOC104087233, LOC104087241, LOC104087275, LOC104087278, LOC104087283, LOC104087284, LOC104087294, LOC104087296, LOC104087322,
LOC104087334, LOC104087336, LOC104087340, LOC104087346, LOC104087359, LOC104087385, LOC104087391, LOC104087410, LOC104087422, LOC104087440, LOC104087442, LOC104087452, LOC104087453, LOC104087461, LOC104087464, LOC104087467, LOC104087473, LOC104087480, LOC104087487, LOC104087488, LOC104087490, LOC104087524, LOC104087526, LOC104087530, LOC104087542,
LOC104087576, LOC104087582, LOC104087592, LOC104087598, LOC104087600, LOC104087611, LOC104087618, LOC104087661, LOC104087664, LOC104087681, LOC104087696, LOC104087703, LOC104087720, LOC104087723, LOC104087735, LOC104087742, LOC104087744, LOC104087766, LOC104087778, LOC104087793, LOC104087809, LOC104087824, LOC104087825, LOC104087827, LOC104087836,
LOC104087839, LOC104087840, LOC104087872, LOC104087884, LOC104087890, LOC104087898, LOC104087901, LOC104087912, LOC104087924, LOC104087927, LOC104087929, LOC104087934, LOC104087950, LOC104087955, LOC104087973, LOC104087974, LOC104087983, LOC104087989, LOC104088033, LOC104088100, LOC104088111, LOC104088133, LOC104088152, LOC104088157, LOC104088182,
LOC104088198, LOC104088222, LOC104088247, LOC104088260, LOC104088265, LOC104088270, LOC104088303, LOC104088315, LOC104088316, LOC104088333, LOC104088350, LOC104088356, LOC104088364, LOC104088374, LOC104088395, LOC104088410, LOC104088416, LOC104088422, LOC104088429, LOC104088445, LOC104088449, LOC104088460, LOC104088469, LOC104088471, LOC104088480,
LOC104088505, LOC104088510, LOC104088518, LOC104088535, LOC104088539, LOC104088545, LOC104088550, LOC104088599, LOC104088620, LOC104088632, LOC104088633, LOC104088637, LOC104088638, LOC104088687, LOC104088688, LOC104088710, LOC104088715, LOC104088716, LOC104088723, LOC104088733, LOC104088769, LOC104088786, LOC104088812, LOC104088814, LOC104088825,
LOC104088846, LOC104088860, LOC104088869, LOC104088878, LOC104088894, LOC104088900, LOC104088920, LOC104088924, LOC104088987, LOC104089003, LOC104089019, LOC104089021, LOC104089027, LOC104089030, LOC104089036, LOC104089056, LOC104089093, LOC104089094, LOC104089097, LOC104089109, LOC104089117, LOC104089164, LOC104089185, LOC104089197, LOC104089207,
LOC104089208, LOC104089214, LOC104089237, LOC104089240, LOC104089250, LOC104089252, LOC104089256, LOC104089262, LOC104089270, LOC104089291, LOC104089296, LOC104089317, LOC104089327, LOC104089346, LOC104089374, LOC104089376, LOC104089381, LOC104089392, LOC104089410, LOC104089420, LOC104089426, LOC104089429, LOC104089437, LOC104089451, LOC104089476,
LOC104089497, LOC104089501, LOC104089504, LOC104089506, LOC104089512, LOC104089531, LOC104089565, LOC104089578, LOC104089610, LOC104089631, LOC104089644, LOC104089681, LOC104089688, LOC104089713, LOC104089721, LOC104089732, LOC104089759, LOC104089777, LOC104089789, LOC104089791, LOC104089806, LOC104089824, LOC104089838, LOC104089868, LOC104089907,
LOC104089909, LOC104089921, LOC104089931, LOC104089939, LOC104089940, LOC104089977, LOC104090005, LOC104090013, LOC104090024, LOC104090031, LOC104090043, LOC104090047, LOC104090060, LOC104090083, LOC104090089, LOC104090102, LOC104090111, LOC104090112, LOC104090121, LOC104090145, LOC104090156, LOC104090159, LOC104090194, LOC104090233, LOC104090271,
LOC104090272, LOC104090292, LOC104090296, LOC104090314, LOC104090320, LOC104090327, LOC104090381, LOC104090411, LOC104090420, LOC104090436, LOC104090442, LOC104090476, LOC104090496, LOC104090507, LOC104090514, LOC104090525, LOC104090527, LOC104090537, LOC104090545, LOC104090555, LOC104090560, LOC104090590, LOC104090596, LOC104090602, LOC104090610,
LOC104090622, LOC104090635, LOC104090636, LOC104090657, LOC104090691, LOC104090718, LOC104090748, LOC104090756, LOC104090759, LOC104090761, LOC104090797, LOC104090816, LOC104090818, LOC104090826, LOC104090843, LOC104090863, LOC104090866, LOC104090880, LOC104090881, LOC104090900, LOC104090901, LOC104090914, LOC104090919, LOC104090931, LOC104090947,
LOC104090954, LOC104090964, LOC104090978, LOC104090983, LOC104090991, LOC104090993, LOC104090995, LOC104091007, LOC104091010, LOC104091039, LOC104091054, LOC104091072, LOC104091083, LOC104091089, LOC104091090, LOC104091097, LOC104091132, LOC104091146, LOC104091147, LOC104091154, LOC104091164, LOC104091175, LOC104091189, LOC104091195, LOC104091201,
LOC104091203, LOC104091228, LOC104091240, LOC104091241, LOC104091245, LOC104091253, LOC104091297, LOC104091308, LOC104091335, LOC104091347, LOC104091369, LOC104091393, LOC104091410, LOC104091441, LOC104091465, LOC104091491, LOC104091506, LOC104091509, LOC104091552, LOC104091580, LOC104091589, LOC104091592, LOC104091602, LOC104091610, LOC104091618,
LOC104091620, LOC104091622, LOC104091651, LOC104091653, LOC104091663, LOC104091679, LOC104091696, LOC104091697, LOC104091735, LOC104091746, LOC104091750, LOC104091767, LOC104091768, LOC104091811, LOC104091814, LOC104091821, LOC104091826, LOC104091838, LOC104091840, LOC104091871, LOC104091875, LOC104091877, LOC104091879, LOC104091888, LOC104091889,
LOC104091910, LOC104091933, LOC104091954, LOC104091960, LOC104091963, LOC104091982, LOC104091987, LOC104092021, LOC104092036, LOC104092042, LOC104092043, LOC104092072, LOC104092075, LOC104092082, LOC104092112, LOC104092137, LOC104092142, LOC104092144, LOC104092182, LOC104092190, LOC104092195, LOC104092196, LOC104092202, LOC104092211, LOC104092212,
LOC104092217, LOC104092236, LOC104092263, LOC104092266, LOC104092292, LOC104092294, LOC104092303, LOC104092304, LOC104092320, LOC104092321, LOC104092339, LOC104092358, LOC104092394, LOC104092395, LOC104092412, LOC104092416, LOC104092417, LOC104092436, LOC104092460, LOC104092462, LOC104092513, LOC104092526, LOC104092527, LOC104092538, LOC104092551,
LOC104092553, LOC104092590, LOC104092596, LOC104092613, LOC104092615, LOC104092617, LOC104092688, LOC104092690, LOC104092696, LOC104092699, LOC104092713, LOC104092715, LOC104092725, LOC104092734, LOC104092743, LOC104092832, LOC104092849, LOC104092855, LOC104092904, LOC104092924, LOC104092931, LOC104092938, LOC104092946, LOC104092953, LOC104092960,
LOC104092973, LOC104092975, LOC104092995, LOC104093006, LOC104093022, LOC104093028, LOC104093033, LOC104093056, LOC104093097, LOC104093102, LOC104093107, LOC104093108, LOC104093111, LOC104093126, LOC104093152, LOC104093172, LOC104093177, LOC104093178, LOC104093188, LOC104093207, LOC104093213, LOC104093227, LOC104093240, LOC104093297, LOC104093309,
LOC104093326, LOC104093346, LOC104093352, LOC104093376, LOC104093384, LOC104093385, LOC104093397, LOC104093400, LOC104093418, LOC104093461, LOC104093560, LOC104093603, LOC104093645, LOC104093652, LOC104093679, LOC104093701, LOC104093728, LOC104093734, LOC104093744, LOC104093751, LOC104093756, LOC104093768, LOC104093776, LOC104093777, LOC104093779,
LOC104093791, LOC104093808, LOC104093819, LOC104093823, LOC104093834, LOC104093859, LOC104093865, LOC104093876, LOC104093889, LOC104093905, LOC104093943, LOC104093955, LOC104093975, LOC104093994, LOC104093997, LOC104094006, LOC104094014, LOC104094039, LOC104094040, LOC104094047, LOC104094051, LOC104094065, LOC104094071, LOC104094075, LOC104094084,
LOC104094086, LOC104094103, LOC104094111, LOC104094117, LOC104094124, LOC104094128, LOC104094146, LOC104094164, LOC104094181, LOC104094193, LOC104094209, LOC104094223, LOC104094234, LOC104094241, LOC104094273, LOC104094277, LOC104094289, LOC104094295, LOC104094308, LOC104094309, LOC104094317, LOC104094320, LOC104094332, LOC104094340, LOC104094364,
LOC104094367, LOC104094382, LOC104094385, LOC104094423, LOC104094426, LOC104094435, LOC104094456, LOC104094468, LOC104094476, LOC104094507, LOC104094521, LOC104094552, LOC104094581, LOC104094588, LOC104094599, LOC104094614, LOC104094620, LOC104094630, LOC104094633, LOC104094635, LOC104094673, LOC104094674, LOC104094681, LOC104094682, LOC104094691,
LOC104094703, LOC104094711, LOC104094730, LOC104094734, LOC104094752, LOC104094772, LOC104094779, LOC104094788, LOC104094792, LOC104094801, LOC104094807, LOC104094830, LOC104094833, LOC104094857, LOC104094866, LOC104094879, LOC104094916, LOC104094921, LOC104094954, LOC104094978, LOC104095053, LOC104095097, LOC104095123, LOC104095128, LOC104095130,
LOC104095132, LOC104095159, LOC104095168, LOC104095201, LOC104095203, LOC104095207, LOC104095251, LOC104095256, LOC104095299, LOC104095320, LOC104095334, LOC104095359, LOC104095365, LOC104095371, LOC104095375, LOC104095396, LOC104095406, LOC104095421, LOC104095429, LOC104095433, LOC104095444, LOC104095458, LOC104095482, LOC104095494, LOC104095497,
LOC104095500, LOC104095503, LOC104095507, LOC104095518, LOC104095521, LOC104095557, LOC104095564, LOC104095572, LOC104095588, LOC104095618, LOC104095648, LOC104095650, LOC104095665, LOC104095679, LOC104095683, LOC104095684, LOC104095693, LOC104095696, LOC104095705, LOC104095713, LOC104095728, LOC104095741, LOC104095744, LOC104095748, LOC104095766,
LOC104095771, LOC104095778, LOC104095786, LOC104095806, LOC104095822, LOC104095831, LOC104095834, LOC104095847, LOC104095848, LOC104095877, LOC104095880, LOC104095899, LOC104095929, LOC104095954, LOC104095981, LOC104095982, LOC104095984, LOC104095990, LOC104095991, LOC104096038, LOC104096051, LOC104096056, LOC104096070, LOC104096087, LOC104096098,
LOC104096116, LOC104096117, LOC104096121, LOC104096130, LOC104096148, LOC104096163, LOC104096207, LOC104096221, LOC104096252, LOC104096253, LOC104096280, LOC104096350, LOC104096358, LOC104096388, LOC104096389, LOC104096392, LOC104096393, LOC104096426, LOC104096435, LOC104096441, LOC104096444, LOC104096448, LOC104096451, LOC104096460, LOC104096461,
LOC104096492, LOC104096524, LOC104096525, LOC104096537, LOC104096549, LOC104096550, LOC104096551, LOC104096571, LOC104096577, LOC104096582, LOC104096589, LOC104096611, LOC104096616, LOC104096620, LOC104096635, LOC104096648, LOC104096685, LOC104096713, LOC104096729, LOC104096730, LOC104096738, LOC104096744, LOC104096781, LOC104096790, LOC104096792,
LOC104096793, LOC104096803, LOC104096806, LOC104096832, LOC104096849, LOC104096884, LOC104096931, LOC104096932, LOC104096934, LOC104096956, LOC104097010, LOC104097018, LOC104097019, LOC104097031, LOC104097044, LOC104097052, LOC104097053, LOC104097102, LOC104097104, LOC104097105, LOC104097117, LOC104097118, LOC104097119, LOC104097121, LOC104097122,
LOC104097139, LOC104097142, LOC104097170, LOC104097212, LOC104097224, LOC104097260, LOC104097265, LOC104097272, LOC104097298, LOC104097321, LOC104097324, LOC104097327, LOC104097342, LOC104097354, LOC104097361, LOC104097365, LOC104097372, LOC104097373, LOC104097377, LOC104097381, LOC104097429, LOC104097435, LOC104097454, LOC104097468, LOC104097514,
LOC104097530, LOC104097532, LOC104097551, LOC104097557, LOC104097562, LOC104097568, LOC104097583, LOC104097595, LOC104097619, LOC104097620, LOC104097638, LOC104097647, LOC104097649, LOC104097661, LOC104097685, LOC104097697, LOC104097702, LOC104097706, LOC104097713, LOC104097715, LOC104097744, LOC104097775, LOC104097794, LOC104097808, LOC104097812,
LOC104097830, LOC104097836, LOC104097837, LOC104097848, LOC104097861, LOC104097865, LOC104097869, LOC104097870, LOC104097871, LOC104097891, LOC104097908, LOC104097909, LOC104097921, LOC104097922, LOC104097935, LOC104097939, LOC104097961, LOC104097963, LOC104098001, LOC104098004, LOC104098006, LOC104098040, LOC104098063, LOC104098074, LOC104098080,
LOC104098093, LOC104098109, LOC104098166, LOC104098187, LOC104098191, LOC104098192, LOC104098216, LOC104098219, LOC104098230, LOC104098236, LOC104098254, LOC104098293, LOC104098300, LOC104098305, LOC104098368, LOC104098405, LOC104098415, LOC104098428, LOC104098435, LOC104098436, LOC104098438, LOC104098444, LOC104098451, LOC104098460, LOC104098463,
LOC104098510, LOC104098532, LOC104098535, LOC104098540, LOC104098555, LOC104098583, LOC104098619, LOC104098625, LOC104098637, LOC104098642, LOC104098663, LOC104098687, LOC104098689, LOC104098710, LOC104098730, LOC104098753, LOC104098756, LOC104098757, LOC104098759, LOC104098765, LOC104098771, LOC104098778, LOC104098779, LOC104098788, LOC104098800,
LOC104098826, LOC104098855, LOC104098874, LOC104098905, LOC104098911, LOC104098917, LOC104098928, LOC104098947, LOC104098951, LOC104098983, LOC104098984, LOC104098989, LOC104098993, LOC104099000, LOC104099013, LOC104099015, LOC104099019, LOC104099025, LOC104099035, LOC104099047, LOC104099059, LOC104099060, LOC104099094, LOC104099119, LOC104099123,
LOC104099126, LOC104099130, LOC104099141, LOC104099157, LOC104099163, LOC104099176, LOC104099181, LOC104099198, LOC104099202, LOC104099216, LOC104099234, LOC104099250, LOC104099316, LOC104099346, LOC104099378, LOC104099380, LOC104099390, LOC104099392, LOC104099408, LOC104099411, LOC104099438, LOC104099442, LOC104099444, LOC104099451, LOC104099470,
LOC104099472, LOC104099494, LOC104099496, LOC104099525, LOC104099544, LOC104099550, LOC104099569, LOC104099585, LOC104099588, LOC104099593, LOC104099610, LOC104099611, LOC104099622, LOC104099624, LOC104099669, LOC104099670, LOC104099671, LOC104099706, LOC104099711, LOC104099718, LOC104099731, LOC104099750, LOC104099752, LOC104099760, LOC104099803,
LOC104099818, LOC104099823, LOC104099839, LOC104099872, LOC104099892, LOC104099894, LOC104099906, LOC104099910, LOC104099943, LOC104099976, LOC104099980, LOC104100001, LOC104100005, LOC104100025, LOC104100033, LOC104100042, LOC104100043, LOC104100049, LOC104100073, LOC104100079, LOC104100081, LOC104100100, LOC104100109, LOC104100132, LOC104100137,
LOC104100168, LOC104100196, LOC104100198, LOC104100200, LOC104100202, LOC104100232, LOC104100247, LOC104100252, LOC104100265, LOC104100272, LOC104100280, LOC104100289, LOC104100299, LOC104100310, LOC104100328, LOC104100331, LOC104100336, LOC104100344, LOC104100354, LOC104100360, LOC104100361, LOC104100391, LOC104100406, LOC104100418, LOC104100436,
LOC104100438, LOC104100471, LOC104100492, LOC104100497, LOC104100513, LOC104100523, LOC104100526, LOC104100530, LOC104100542, LOC104100549, LOC104100556, LOC104100594, LOC104100598, LOC104100625, LOC104100629, LOC104100643, LOC104100654, LOC104100667, LOC104100723, LOC104100727, LOC104100729, LOC104100732, LOC104100737, LOC104100757, LOC104100763,
LOC104100772, LOC104100778, LOC104100801, LOC104100815, LOC104100841, LOC104100858, LOC104100862, LOC104100873, LOC104100879, LOC104100884, LOC104100886, LOC104100895, LOC104100915, LOC104100921, LOC104100941, LOC104100942, LOC104100950, LOC104100958, LOC104100986, LOC104101023, LOC104101047, LOC104101076, LOC104101082, LOC104101083, LOC104101091,
LOC104101104, LOC104101112, LOC104101132, LOC104101141, LOC104101153, LOC104101174, LOC104101175, LOC104101177, LOC104101185, LOC104101187, LOC104101189, LOC104101205, LOC104101232, LOC104101239, LOC104101241, LOC104101255, LOC104101258, LOC104101292, LOC104101295, LOC104101304, LOC104101314, LOC104101323, LOC104101345, LOC104101374, LOC104101381,
LOC104101406, LOC104101454, LOC104101462, LOC104101464, LOC104101471, LOC104101473, LOC104101486, LOC104101507, LOC104101508, LOC104101510, LOC104101513, LOC104101538, LOC104101548, LOC104101550, LOC104101552, LOC104101554, LOC104101559, LOC104101562, LOC104101563, LOC104101577, LOC104101582, LOC104101583, LOC104101592, LOC104101611, LOC104101614,
LOC104101622, LOC104101631, LOC104101643, LOC104101648, LOC104101666, LOC104101667, LOC104101668, LOC104101680, LOC104101681, LOC104101696, LOC104101697, LOC104101711, LOC104101729, LOC104101734, LOC104101799, LOC104101813, LOC104101885, LOC104101887, LOC104101888, LOC104101891, LOC104101912, LOC104101927, LOC104101937, LOC104101943, LOC104101950,
LOC104101957, LOC104101982, LOC104101997, LOC104102002, LOC104102011, LOC104102021, LOC104102023, LOC104102024, LOC104102031, LOC104102060, LOC104102067, LOC104102096, LOC104102098, LOC104102117, LOC104102137, LOC104102138, LOC104102139, LOC104102153, LOC104102168, LOC104102187, LOC104102194, LOC104102204, LOC104102212, LOC104102246, LOC104102250,
LOC104102277, LOC104102281, LOC104102305, LOC104102314, LOC104102328, LOC104102379, LOC104102383, LOC104102395, LOC104102412, LOC104102414, LOC104102416, LOC104102422, LOC104102431, LOC104102439, LOC104102440, LOC104102442, LOC104102465, LOC104102471, LOC104102475, LOC104102477, LOC104102480, LOC104102507, LOC104102519, LOC104102569, LOC104102570,
LOC104102572, LOC104102575, LOC104102594, LOC104102596, LOC104102616, LOC104102626, LOC104102640, LOC104102652, LOC104102678, LOC104102679, LOC104102697, LOC104102706, LOC104102712, LOC104102720, LOC104102729, LOC104102733, LOC104102742, LOC104102750, LOC104102756, LOC104102758, LOC104102762, LOC104102774, LOC104102775, LOC104102785, LOC104102802,
LOC104102811, LOC104102813, LOC104102819, LOC104102820, LOC104102835, LOC104102845, LOC104102863, LOC104102865, LOC104102882, LOC104102886, LOC104102894, LOC104102919, LOC104102933, LOC104102956, LOC104102957, LOC104103001, LOC104103016, LOC104103026, LOC104103038, LOC104103056, LOC104103063, LOC104103078, LOC104103082, LOC104103087, LOC104103095,
LOC104103098, LOC104103113, LOC104103119, LOC104103136, LOC104103149, LOC104103153, LOC104103167, LOC104103176, LOC104103189, LOC104103212, LOC104103215, LOC104103233, LOC104103244, LOC104103251, LOC104103267, LOC104103273, LOC104103281, LOC104103286, LOC104103296, LOC104103298, LOC104103322, LOC104103335, LOC104103405, LOC104103409, LOC104103412
